CoA synthesis in Lachnospiraceae nov ERR1204046
Subsystem of AGORA2 Lachnospiraceae nov ERR1204046, a genome-scale metabolic model of Lachnospiraceae nov ERR1204046, version 2.01. It holds 7 reactions and 5 genes.
Reactions are grouped by the subsystem they have in other AGORA2 strains.

reaction | equation | compartment | EC | gene rule | PMID
ACPS1: acyl-carrier protein synthase | apoprotein + CoA → acyl carrier protein + H+ + adenosine 3,5-bismonophosphate(4-) | cytoplasm | 2.7.8.7 | - | -
DPRr: 2 dehydropantoate 2 reductase | 2-Dehydropantoate + H+ + NADPH ⇌ NADP+ + (R)-Pantoate | cytoplasm | 1.1.1.169 | ERR1204046.contigs.RAST.CDS.3367 or ERR1204046.contigs.RAST.CDS.2002 | -
PNTK: Pantothenate Kinase | ATP + (R)-Pantothenate → D-4-Phosphopantothenate + ADP + H+ | cytoplasm | 2.7.1.33 | ERR1204046.contigs.RAST.CDS.3003 | -
PPNCL3: Phosphopantothenate-Cysteine Ligase | D-4-Phosphopantothenate + ATP + L-cysteine → N-((R)-4-Phosphopantothenoyl)-L-cysteine + AMP + H+ + Diphosphate | cytoplasm | 6.3.2.-, 6.3.2.5 | - | -
PPCDC: Phosphopantothenoylcysteine Decarboxylase | N-((R)-4-Phosphopantothenoyl)-L-cysteine + H+ → CO2 + Pantetheine 4-phosphate | cytoplasm | 4.1.1.36 | - | -
PTPAT: Phosphopantetheine Adenylyltransferase (Ec 2.7.7.3) | ATP + H+ + Pantetheine 4-phosphate → Dephospho-CoA + Diphosphate | cytoplasm | - | ERR1204046.contigs.RAST.CDS.3318 | -
DPCOAK: Dephospho Coenzyme A Kinase | ATP + Dephospho-CoA → ADP + CoA + H+ | cytoplasm | 2.7.1.24 | ERR1204046.contigs.RAST.CDS.365 | -